GMP biosynthesis in Actinomyces bowdenii

Class: Purine metabolism. Proteins placed by automatic annotation (unreviewed entries).

Sub-pathway: GMP from XMP (L-Gln route)
Step 1 of 1: GMP synthase (glutamine-hydrolyzing) (EC 6.3.5.2). Genes: guaA (EII10_00605, A0A3P1V9T7)
  XMP + L-glutamine + ATP + H2O = GMP + L-glutamate + AMP + diphosphate + 2 H(+) [RHEA:11680]
